One subsystem of Minicystis-rosea (paromita98/RECONSTRUCTION-OF-GENOME-SCALE-METABOLIC-MODEL), a genome-scale metabolic model of Minicystis rosea: 26 reactions and 5 genes.

reaction | equation | compartment | EC | gene rule | PMID
Succinyl-CoA:acetyl-CoA C-acyltransferase | CoA + 3-Oxoadipyl-CoA -> Acetyl-CoA + Succinyl-CoA | cytosol | 2.3.1.16 | NZ_CP016211_1_11582027_11580759 or NZ_CP016211_1_11746263_11747450 | -
acetyl-CoA:propanoyl-CoA 2-C-acetyltransferase | Acetyl-CoA + Propionyl-CoA <-> CoA + 2-Methylacetoacetyl-CoA | cytosol | 2.3.1.16 | NZ_CP016211_1_11582027_11580759 or NZ_CP016211_1_11746263_11747450 | -
butanoyl-CoA:acetyl-CoA C-butanoyltransferase | Acetyl-CoA + Butyryl-CoA <-> CoA + 3-Oxohexanoyl-CoA | cytosol | 2.3.1.16, 2.3.1.9 | NZ_CP016211_1_11582027_11580759 or NZ_CP016211_1_11746263_11747450 | -
Octanoyl-CoA:acetyl-CoA C-acyltransferase | Acetyl-CoA + Octanoyl-CoA <-> CoA + 3-Oxodecanoyl-CoA | cytosol | 2.3.1.16 | NZ_CP016211_1_11582027_11580759 or NZ_CP016211_1_11746263_11747450 | -
myristoyl-CoA:acetylCoA C-myristoyltransferase | Acetyl-CoA + Myristoyl-CoA <-> CoA + 3-Oxopalmitoyl-CoA | cytosol | 2.3.1.16 | NZ_CP016211_1_11582027_11580759 or NZ_CP016211_1_11746263_11747450 | -
Decanoyl-CoA:acetyl-CoA C-acyltransferase | Acetyl-CoA + Decanoyl-CoA <-> CoA + 3-Oxododecanoyl-CoA | cytosol | 2.3.1.16 | NZ_CP016211_1_11582027_11580759 or NZ_CP016211_1_11746263_11747450 | -
Hexanoyl-CoA:acetyl-CoA C-acyltransferase | Acetyl-CoA + Hexanoyl-CoA <-> CoA + 3-Oxooctanoyl-CoA | cytosol | 2.3.1.16 | NZ_CP016211_1_11582027_11580759 or NZ_CP016211_1_11746263_11747450 | -
rxn03796 | CoA + Benzoyl acetyl-CoA <-> H+ + Acetyl-CoA + Benzoyl-CoA | cytosol | 2.3.1.16 | NZ_CP016211_1_11582027_11580759 or NZ_CP016211_1_11746263_11747450 | -
Acyl-CoA:acetyl-CoA C-acyltransferase | Acetyl-CoA + Acyl-CoA <-> CoA + 3-Oxoacyl-CoA | cytosol | 2.3.1.16 | NZ_CP016211_1_11582027_11580759 or NZ_CP016211_1_11746263_11747450 | -
Lauroyl-CoA:acetyl-CoA C-acyltransferase | Acetyl-CoA + Lauroyl-CoA <-> CoA + 3-Oxotetradecanoyl-CoA | cytosol | 2.3.1.16 | NZ_CP016211_1_11582027_11580759 or NZ_CP016211_1_11746263_11747450 | -
rxn07681 | Acetyl-CoA + OPC6-CoA <-> CoA + 3-Oxo-OPC8-CoA | cytosol | 2.3.1.16 | NZ_CP016211_1_11582027_11580759 or NZ_CP016211_1_11746263_11747450 | -
rxn07685 | Acetyl-CoA + OPC4-CoA <-> CoA + 3-Oxo-OPC6-CoA | cytosol | 2.3.1.16 | NZ_CP016211_1_11582027_11580759 or NZ_CP016211_1_11746263_11747450 | -
rxn07689 | Acetyl-CoA + (+)-7-Isojasmonic acid CoA <-> CoA + 3-Oxo-OPC4-CoA | cytosol | 2.3.1.16 | NZ_CP016211_1_11582027_11580759 or NZ_CP016211_1_11746263_11747450 | -
rxn07727 | Acetyl-CoA + (4Z,7Z,10Z,13Z,16Z,19Z)-Docosahexaenoyl-CoA <-> CoA + (6Z,9Z,12Z,15Z,18Z,21Z)-3-Oxotetracosahexa-6,9,12,15,18,21-enoyl-CoA | cytosol | 2.3.1.16 | NZ_CP016211_1_11582027_11580759 or NZ_CP016211_1_11746263_11747450 | -
rxn07743 | Acetyl-CoA + (4Z,7Z,10Z,13Z,16Z)-Docosapentaenoyl-CoA <-> CoA + (6Z,9Z,12Z,15Z,18Z)-3-Oxotetracosapenta-6,9,12,15,18-enoyl-CoA | cytosol | 2.3.1.16 | NZ_CP016211_1_11582027_11580759 or NZ_CP016211_1_11746263_11747450 | -
7-methyl-3-oxo-6-octenoyl-CoA:acetyl-CoA C-acyltransferase | CoA + 7-Methyl-3-oxo-6-octenoyl-CoA <-> Acetyl-CoA + 5-Methylhex-4-enoyl-CoA | cytosol | 2.3.1.16 | NZ_CP016211_1_11582027_11580759 or NZ_CP016211_1_11746263_11747450 | -
3-methylcrotonyl-CoA:acetyl-CoA C-acyltransferase | CoA + 5-Methyl-3-oxo-4-hexenoyl-CoA <-> H+ + Acetyl-CoA + Dimethylacryloyl-CoA | cytosol | 2.3.1.16 | NZ_CP016211_1_11582027_11580759 or NZ_CP016211_1_11746263_11747450 | -
8-[(1R,2R)-3-oxo-2-{(Z)-pent-2-enyl}cyclopentyl]octanoate:NADP+ 4-oxidoreductase | NADP + OPC-8:0 <-> H+ + NADPH + 12-OPDA | cytosol | 1.3.1.42 | NZ_CP016211_1_2582092_2581019 | -
acetyl-CoA C-acyltransferase, putative / 3-ketoacyl-CoA thiolase, putative | CoA + 3alpha,7alpha-Dihydroxy-5beta-24-oxocholestanoyl-CoA -> Propionyl-CoA + Chenodeoxyglycocholoyl-CoA | cytosol | 2.3.1.16 | NZ_CP016211_1_11582027_11580759 or NZ_CP016211_1_11746263_11747450 | -
Acyl-CoA hydrolase | H2O + Acyl-CoA -> 2 H+ + CoA + Carboxylic acid | cytosol | 3.1.2.20 | NZ_CP016211_1_10977574_10978386 | -
3-ketoacyl-CoA thiolase | CoA + 3-Oxostearoyl-CoA -> H+ + Acetyl-CoA + Palmitoyl-CoA | cytosol | 2.3.1.16 | NZ_CP016211_1_11582027_11580759 or NZ_CP016211_1_11746263_11747450 | -
acyl-CoA oxidase (hexadecanoyl-CoA), peroxisomal | O2 + Palmitoyl-CoA -> H2O2 + (2E)-Hexadecenoyl-CoA | cytosol | 1.3.3.6 | NZ_CP016211_1_8252097_8253245 | -
acyl-CoA oxidase (octadecanoyl-CoA), peroxisomal | H+ + O2 + strcoa -> H2O2 + (2E)-Octadecenoyl-CoA | cytosol | 1.3.3.6 | NZ_CP016211_1_8252097_8253245 | -
acyl-CoA oxidase | O2 + Myristoyl-CoA -> H2O2 + (2E)-Tetradecenoyl-CoA | cytosol | 1.3.3.6 | NZ_CP016211_1_8252097_8253245 | -
acyl-CoA oxidase (dodecanoyl-CoA), peroxisomal | O2 + Lauroyl-CoA -> H2O2 + (2E)-Dodecenoyl-CoA | cytosol | 1.3.3.6 | NZ_CP016211_1_8252097_8253245 | -
acyl-CoA oxidase (decanoyl-CoA), peroxisomal | O2 + Decanoyl-CoA -> H2O2 + (2E)-Decenoyl-CoA | cytosol | 1.3.3.6 | NZ_CP016211_1_8252097_8253245 | -

Genes: NZ_CP016211_1_11582027_11580759, NZ_CP016211_1_11746263_11747450, NZ_CP016211_1_2582092_2581019, NZ_CP016211_1_10977574_10978386, NZ_CP016211_1_8252097_8253245

Subsystem: jasmonic acid biosynthesis